Organism: Corynebacterium variabile. Proteins placed by automatic annotation (unreviewed entries).

Sub-pathway: CO(2) and NH(3) from urea (urease route)
Step 1 of 1: urease (EC 3.5.1.5). Genes: ureC (CVAR292_00345, A0A0X8XVF1), ureB (CVAR292_00344, A0A120N4U5)
  urea + 2 H2O + H(+) = hydrogencarbonate + 2 NH4(+) [RHEA:20557]

Pathway: urea degradation (nitrogen metabolism) in Corynebacterium variabile.
